L-arginine degradation via ADI pathway in Amycolatopsis acidicola

Class: Amino-acid degradation. Proteins placed by automatic annotation (unreviewed entries).

Sub-pathway: carbamoyl phosphate from L-arginine
Step 1 of 2: arginine deiminase (EC 3.5.3.6). Genes: arcA (FPZ12_038385, A0A5N0URR3), arcA (FPZ12_000985, A0A5N0VM22)
  L-arginine + H2O = L-citrulline + NH4(+) [RHEA:19597]
